GMP biosynthesis in Mycobacterium bohemicum

Class: Purine metabolism. Proteins placed by automatic annotation (unreviewed entries).

Sub-pathway: GMP from XMP (L-Gln route)
Step 1 of 1: GMP synthase (glutamine-hydrolyzing) (EC 6.3.5.2). Genes: guaA (AWB93_07680, A0A1X1R8I2)
  XMP + L-glutamine + ATP + H2O = GMP + L-glutamate + AMP + diphosphate + 2 H(+) [RHEA:11680]
